Organism: Solanum tuberosum
Source: MapMan bin assignment (Mercator4 v7, UniTato)

Genes assigned to this bin (1):
- Soltu.DM.11G008520

MapMan bin: Amino acid metabolism > glutamate group amino acid biosynthesis > glutamate-derived amino acids > ornithine biosynthesis > N-acetylglutamate kinase complex > N-acetylglutamate kinase *(NAGK)
Identifier: 4.1.1.1.2.1
Parent bin: Amino acid metabolism > glutamate group amino acid biosynthesis > glutamate-derived amino acids > ornithine biosynthesis > N-acetylglutamate kinase complex
